Organism: Monodon monoceros. Proteins placed by automatic annotation (unreviewed entries).

Sub-pathway: 7,8-dihydroneopterin triphosphate from GTP
Step 1 of 1: GTP cyclohydrolase I (EC 3.5.4.16). Genes: GCH1 (A0A4U1FJ29)
  GTP + H2O = 7,8-dihydroneopterin 3'-triphosphate + formate + H(+) [RHEA:17473]

Pathway: 7,8-dihydroneopterin triphosphate biosynthesis (cofactor biosynthesis) in Monodon monoceros.
